Oxidative phosphorylation in Streptomyces scopuliridis RB72

Class: Energy metabolism. Proteins placed by automatic annotation (unreviewed entries).

Member: cytochrome-c oxidase (EC 7.1.1.9). Genes: Y717_33810 (A0A2T7TBF0), Y717_19835 (A0A2T7TDW6)
  4 Fe(II)-[cytochrome c] + O2 + 8 H(+)(in) = 4 Fe(III)-[cytochrome c] + 2 H2O + 4 H(+)(out) [RHEA:11436]
